Clusters of the STRING functional association network
Organism: Arachis hypogaea

Mixed, incl. Phenylalanine biosynthesis, and Chorismate synthase: Ahy_B10g105611, Ahy_B09g099066, Ahy_B03g068471, Ahy_A10g050006, Ahy_A08g039449, Ahy_A08g039846
Aspartate-prephenate aminotransferase activity, and Prephenate dehydratase: PDH, Ahy_B08g093950, Ahy_A10g047575, Ahy_A03g011903, Ahy_A01g000789
Tyrosine/nicotianamine aminotransferase, and Primary amino compound metabolic process: Ahy_B08g093443, Ahy_B05g078084, Ahy_B03g066152, Ahy_A08g039606, Ahy_A03g014676
Tryptophan biosynthetic process, and Isochorismate synthase: Ahy_B10g100416, Ahy_B10g102586, Ahy_B10g102700, Ahy_B09g099660, Ahy_B08g091664, Ahy_B07g088155, Ahy_B06g079924, Ahy_B04g071023, Ahy_B04g072792, Ahy_B03g061937, Ahy_B03g062816, Ahy_B02g061400, Ahy_B01g051495, Ahy_B01g051462, Ahy_A10g049726, Ahy_A10g049842, Ahy_A09g041490, Ahy_A09g041869, Ahy_A08g041264, Ahy_A07g031739, Ahy_A06g026427, Ahy_A06g030563, Ahy_A05g025035, Ahy_A04g019452, Ahy_A03g010280, Ahy_A03g011145, Ahy_A03g015282, Ahy_A02g006516, Ahy_A02g007143, Ahy_A01g004053, Ahy_A01g004116, Ahy_A01g004764
Tryptophan biosynthetic process: Ahy_B10g100416, Ahy_B10g102586, Ahy_B09g099660, Ahy_B08g091664, Ahy_B06g079924, Ahy_B04g071023, Ahy_B03g061937, Ahy_B02g061400, Ahy_B01g051495, Ahy_A10g049726, Ahy_A10g049842, Ahy_A09g041869, Ahy_A08g041264, Ahy_A07g031739, Ahy_A06g026427, Ahy_A05g025035, Ahy_A04g019452, Ahy_A03g010280, Ahy_A03g011145, Ahy_A03g015282, Ahy_A02g006516, Ahy_A02g007143, Ahy_A01g004053, Ahy_A01g004116, Ahy_A01g004764
Tryptophan biosynthetic process, and O-succinylbenzoate synthase activity: Ahy_B10g100416, Ahy_B10g102586, Ahy_B08g091664, Ahy_B03g061937, Ahy_B01g051495, Ahy_A10g049726, Ahy_A09g041869, Ahy_A07g031739, Ahy_A06g026427, Ahy_A05g025035, Ahy_A03g011145, Ahy_A03g015282, Ahy_A02g006516, Ahy_A02g007143, Ahy_A01g004053, Ahy_A01g004116
Phosphoribosylanthranilate isomerase activity, and Glycosyl transferase, family 3: Ahy_B10g100416, Ahy_B10g102586, Ahy_B08g091664, Ahy_A10g049726, Ahy_A02g006516
Anthranilate synthase activity, and O-succinylbenzoate synthase activity: Ahy_B03g061937, Ahy_A09g041869, Ahy_A07g031739, Ahy_A03g011145, Ahy_A03g015282, Ahy_A01g004053
Phosphoribosylanthranilate isomerase activity, and Glycosyl transferase, family 3: Ahy_B09g099660, Ahy_B02g061400, Ahy_A10g049842, Ahy_A08g041264, Ahy_A03g010280
O-succinylbenzoate synthase activity, and Anthranilate synthase activity: Ahy_B10g102700, Ahy_B07g088155, Ahy_B04g072792, Ahy_B03g062816, Ahy_B01g051462
Mixed, incl. Enolpyruvate transferase domain, and Shikimate kinase: A0A444WNF2, Ahy_B10g101531, Ahy_B06g084068, Ahy_B06g084062, Ahy_A06g029118, Ahy_A02g005399, Ahy_A02g008554
Chorismate biosynthetic process: A0A444WUN5, Ahy_B10g101915, Ahy_B10g104220, Ahy_B07g086167, Ahy_B07g087598, Ahy_B07g087599, Ahy_B06g081130, Ahy_B06g081128, Ahy_B06g084116, Ahy_B04g073010, Ahy_B03g063310, Ahy_B03g063496, Ahy_A10g048680, Ahy_A09g044491, Ahy_A07g036416, Ahy_A06g027451, Ahy_A06g027446, Ahy_A06g029116, Ahy_A03g011677, Ahy_A03g011949, Ahy_A02g005112, Ahy_A02g006015, Ahy_A02g006334
Type I 3-dehydroquinase, and Shikimate kinase, conserved site: Ahy_B10g104220, Ahy_B07g087598, Ahy_B06g081130, Ahy_B06g081128, Ahy_B06g084116, Ahy_B04g073010, Ahy_B03g063310, Ahy_B03g063496, Ahy_A10g048680, Ahy_A09g044491, Ahy_A06g027451, Ahy_A06g027446, Ahy_A03g011677, Ahy_A03g011949, Ahy_A02g005112, Ahy_A02g006015
Type I 3-dehydroquinase, and Shikimate kinase, conserved site: Ahy_B10g104220, Ahy_B06g081130, Ahy_B06g084116, Ahy_B03g063310, Ahy_B03g063496, Ahy_A10g048680, Ahy_A09g044491, Ahy_A06g027451, Ahy_A06g027446, Ahy_A03g011677, Ahy_A02g006015
Shikimate metabolic process, and SDH, C-terminal: Ahy_B06g081130, Ahy_B06g084116, Ahy_A09g044491, Ahy_A06g027446, Ahy_A03g011677
DAHP synthetase, class II, and 3-phosphoshikimate 1-carboxyvinyltransferase: A0A444WUN5, Ahy_B10g101915, Ahy_B07g086167, Ahy_A07g036416, Ahy_A02g006334
Histidine metabolic process, and Histidyl-tRNA synthetase: A0A444WPM8, A0A444WUA5, Ahy_B10g102878, Ahy_B09g100131, Ahy_B08g093039, Ahy_B08g093788, Ahy_B07g088687, Ahy_B06g082561, Ahy_B06g084447, Ahy_B06g085765, Ahy_B05g077982, Ahy_B04g069254, Ahy_B04g072766, Ahy_B03g067151, Ahy_B03g068240, Ahy_B02g057440, Ahy_B01g052540, Ahy_A10g049586, Ahy_A09g042362, Ahy_A08g039600, Ahy_A07g031270, Ahy_A07g034059, Ahy_A06g028622, Ahy_A06g030635, Ahy_A04g021397, Ahy_A03g015688, Ahy_A03g016655, Ahy_A02g005622, Ahy_A02g005617, Ahy_A02g009809, Ahy_A01g004813
Histidine metabolic process: A0A444WPM8, A0A444WUA5, Ahy_B09g100131, Ahy_B07g088687, Ahy_B06g084447, Ahy_B06g085765, Ahy_B05g077982, Ahy_B04g069254, Ahy_B04g072766, Ahy_B03g067151, Ahy_B02g057440, Ahy_B01g052540, Ahy_A09g042362, Ahy_A08g039600, Ahy_A07g031270, Ahy_A07g034059, Ahy_A06g030635, Ahy_A04g021397, Ahy_A03g015688, Ahy_A02g005622, Ahy_A02g005617, Ahy_A02g009809, Ahy_A01g004813
Histidine metabolic process: A0A444WPM8, Ahy_B07g088687, Ahy_B06g084447, Ahy_B06g085765, Ahy_B05g077982, Ahy_B04g069254, Ahy_B04g072766, Ahy_B03g067151, Ahy_B01g052540, Ahy_A08g039600, Ahy_A07g031270, Ahy_A06g030635, Ahy_A04g021397, Ahy_A02g005622, Ahy_A02g005617, Ahy_A02g009809, Ahy_A01g004813
Histidine metabolic process: A0A444WPM8, Ahy_B07g088687, Ahy_B06g084447, Ahy_B05g077982, Ahy_A08g039600, Ahy_A06g030635, Ahy_A04g021397, Ahy_A02g005617, Ahy_A02g009809, Ahy_A01g004813
Histidine metabolic process: A0A444WPM8, Ahy_B07g088687, Ahy_B06g084447, Ahy_A06g030635, Ahy_A04g021397
Mixed, incl. Histidine biosynthesis, HisF, and Phosphoribosyl-AMP cyclohydrolase: Ahy_B06g085765, Ahy_B04g069254, Ahy_B04g072766, Ahy_B03g067151, Ahy_A07g031270
Histidyl-tRNA synthetase, and Translation regulation: Ahy_B10g102878, Ahy_B06g082561, Ahy_B03g068240, Ahy_A10g049586, Ahy_A06g028622, Ahy_A03g016655
Polyamine biosynthetic process, and Aminotransferases, class-I, pyridoxal-phosphate-binding site: A0A444WN70, A0A444WQS2, Ahy_B10g101883, Ahy_B09g100115, Ahy_B09g100112, Ahy_B08g089702, Ahy_B06g080772, Ahy_B06g081116, Ahy_B06g085786, Ahy_B05g073803, Ahy_B05g074155, Ahy_B05g076662, Ahy_B05g077625, Ahy_B05g078290, Ahy_B04g072237, Ahy_B03g062735, Ahy_B03g064239, Ahy_B03g068030, Ahy_B02g057397, Ahy_B02g060947, Ahy_B01g051459, Ahy_B01g053881, Ahy_B01g056552, Ahy_B01g056548, Ahy_A10g050352, Ahy_A09g042349, Ahy_A08g037607, Ahy_A08g038228, Ahy_A07g034027, Ahy_A06g030657, Ahy_A05g022134, Ahy_A05g022399, Ahy_A05g023347, Ahy_A05g023883, Ahy_A05g024654, Ahy_A05g025535, Ahy_A04g017399, Ahy_A04g018095, Ahy_A04g021334, Ahy_A03g011065, Ahy_A03g012691, Ahy_A03g013187, Ahy_A03g016359, Ahy_A02g006950, Ahy_A02g006948, Ahy_A01g000271, Ahy_A01g000889, Ahy_A01g001774, Ahy_A01g001784, Ahy_A01g004049
Spermine biosynthetic process, and Aminotransferases, class-I, pyridoxal-phosphate-binding site: A0A444WN70, A0A444WQS2, Ahy_B06g080772, Ahy_B06g081116, Ahy_B05g074155, Ahy_B05g076662, Ahy_B05g078290, Ahy_B04g072237, Ahy_B03g062735, Ahy_B03g064239, Ahy_B02g057397, Ahy_B01g051459, Ahy_B01g053881, Ahy_A07g034027, Ahy_A05g022134, Ahy_A05g022399, Ahy_A05g023347, Ahy_A05g023883, Ahy_A05g024654, Ahy_A04g017399, Ahy_A04g018095, Ahy_A04g021334, Ahy_A03g011065, Ahy_A03g012691, Ahy_A03g013187, Ahy_A01g000889, Ahy_A01g004049
Spermine biosynthetic process, and Polyamine biosynthesis domain, conserved site: A0A444WN70, Ahy_B05g076662, Ahy_B05g078290, Ahy_B04g072237, Ahy_B03g062735, Ahy_B03g064239, Ahy_B02g057397, Ahy_B01g051459, Ahy_A07g034027, Ahy_A05g022134, Ahy_A05g022399, Ahy_A05g023347, Ahy_A05g024654, Ahy_A04g017399, Ahy_A04g018095, Ahy_A04g021334, Ahy_A03g011065, Ahy_A03g012691, Ahy_A03g013187, Ahy_A01g000889, Ahy_A01g004049
Spermine biosynthetic process, and Polyamine biosynthesis domain, conserved site: A0A444WN70, Ahy_B05g076662, Ahy_B04g072237, Ahy_B03g062735, Ahy_B02g057397, Ahy_B01g051459, Ahy_A07g034027, Ahy_A05g022399, Ahy_A05g023347, Ahy_A05g024654, Ahy_A04g017399, Ahy_A04g021334, Ahy_A03g011065, Ahy_A03g012691, Ahy_A03g013187, Ahy_A01g000889
Spermine biosynthetic process: Ahy_B05g076662, Ahy_A07g034027, Ahy_A04g017399, Ahy_A04g021334, Ahy_A03g011065
Polyamine biosynthesis domain, conserved site, and Adenosylmethionine decarboxylase: A0A444WN70, Ahy_B04g072237, Ahy_B03g062735, Ahy_A05g022399, Ahy_A01g000889
S-adenosylmethionine decarboxylase, conserved site, and 1-aminocyclopropane-1-carboxylate synthase activity: Ahy_B05g078290, Ahy_B03g064239, Ahy_A05g022134, Ahy_A04g018095, Ahy_A01g004049
Putrescine biosynthetic process from arginine, and Thermospermine synthase activity: Ahy_B10g101883, Ahy_B09g100115, Ahy_B09g100112, Ahy_B06g085786, Ahy_B05g073803, Ahy_B05g077625, Ahy_B03g068030, Ahy_B02g060947, Ahy_B01g056552, Ahy_B01g056548, Ahy_A10g050352, Ahy_A09g042349, Ahy_A08g037607, Ahy_A08g038228, Ahy_A06g030657, Ahy_A03g016359, Ahy_A02g006950, Ahy_A02g006948, Ahy_A01g000271
Putrescine biosynthetic process from arginine, and Thermospermine synthase activity: Ahy_B09g100115, Ahy_B09g100112, Ahy_B05g073803, Ahy_B03g068030, Ahy_B02g060947, Ahy_B01g056552, Ahy_B01g056548, Ahy_A10g050352, Ahy_A08g038228, Ahy_A06g030657, Ahy_A03g016359, Ahy_A02g006950, Ahy_A02g006948, Ahy_A01g000271
Putrescine biosynthetic process from arginine, and Thermospermine synthase activity: Ahy_B09g100112, Ahy_B01g056552, Ahy_B01g056548, Ahy_A06g030657, Ahy_A03g016359, Ahy_A02g006950, Ahy_A02g006948
Thermospermine synthase activity, and Putrescine biosynthetic process from arginine: Ahy_B10g101883, Ahy_B06g085786, Ahy_B05g077625, Ahy_A09g042349, Ahy_A08g037607
1-aminocyclopropane-1-carboxylate oxidase activity, and 1-aminocyclopropane-1-carboxylate metabolic process: A0A444WU77, Ahy_B07g088238, Ahy_B07g088271, Ahy_B07g088270, Ahy_B05g074611, Ahy_B05g074632, Ahy_B05g079739, Ahy_B03g064710, Ahy_B01g053190, Ahy_B01g056079, Ahy_A08g038790, Ahy_A07g031659, Ahy_A07g031658, Ahy_A07g033178, Ahy_A07g033775, Ahy_A05g023361, Ahy_A04g021157, Ahy_A01g000744, Ahy_A01g003317
1-aminocyclopropane-1-carboxylate oxidase activity, and 1-aminocyclopropane-1-carboxylate metabolic process: A0A444WU77, Ahy_B07g088271, Ahy_B05g074611, Ahy_B01g053190, Ahy_B01g056079, Ahy_A08g038790, Ahy_A07g031659, Ahy_A07g031658, Ahy_A07g033178, Ahy_A07g033775, Ahy_A05g023361, Ahy_A04g021157, Ahy_A01g003317
1-aminocyclopropane-1-carboxylate oxidase activity, and 1-aminocyclopropane-1-carboxylate synthase activity: Ahy_B07g088271, Ahy_A07g031659, Ahy_A07g033178, Ahy_A07g033775, Ahy_A05g023361, Ahy_A01g003317
1-aminocyclopropane-1-carboxylate oxidase activity, and 1-aminocyclopropane-1-carboxylate metabolic process: Ahy_B05g074611, Ahy_B01g053190, Ahy_B01g056079, Ahy_A08g038790, Ahy_A07g031658
Mixed, incl. Spermine catabolic process, and Copper amine oxidase: A0A444WPV1, Ahy_B10g102080, Ahy_B09g100116, Ahy_B08g090311, Ahy_B08g090339, Ahy_B07g087458, Ahy_B07g088507, Ahy_B05g078475, Ahy_B03g062907, Ahy_B03g064961, Ahy_B03g065701, Ahy_B03g066237, Ahy_B03g066875, Ahy_B03g067466, Ahy_B03g068344, Ahy_B03g068718, Ahy_B02g060623, Ahy_B01g054990, Ahy_B01g055536, Ahy_B01g055824, Ahy_A10g050191, Ahy_A09g042352, Ahy_A09g042351, Ahy_A08g037711, Ahy_A08g038052, Ahy_A08g040410, Ahy_A08g040399, Ahy_A07g031440, Ahy_A07g031510, Ahy_A07g032298, Ahy_A07g034768, Ahy_A06g027806, Ahy_A05g023356, Ahy_A05g025176, Ahy_A05g025310, Ahy_A03g011239, Ahy_A03g013454, Ahy_A03g014103, Ahy_A03g014598, Ahy_A03g015990, Ahy_A02g006160, Ahy_A02g007415, Ahy_A02g009808, Ahy_A01g000871, Ahy_A01g000875, Ahy_A01g001609
Spermine catabolic process, and Copper amine oxidase: Ahy_B10g102080, Ahy_B09g100116, Ahy_B08g090311, Ahy_B08g090339, Ahy_B07g087458, Ahy_B07g088507, Ahy_B05g078475, Ahy_B03g062907, Ahy_B03g064961, Ahy_B03g065701, Ahy_B03g066237, Ahy_B03g066875, Ahy_B03g067466, Ahy_B03g068718, Ahy_B01g054990, Ahy_B01g055824, Ahy_A10g050191, Ahy_A09g042352, Ahy_A09g042351, Ahy_A08g037711, Ahy_A08g038052, Ahy_A08g040410, Ahy_A08g040399, Ahy_A07g031440, Ahy_A07g032298, Ahy_A07g034768, Ahy_A06g027806, Ahy_A05g023356, Ahy_A05g025176, Ahy_A05g025310, Ahy_A03g011239, Ahy_A03g013454, Ahy_A03g014103, Ahy_A03g014598, Ahy_A03g015990, Ahy_A02g006160, Ahy_A02g009808, Ahy_A01g000871, Ahy_A01g000875, Ahy_A01g001609
